Vitamin B6 metabolism - Flavobacterium branchiophilum
KEGG pathway fbr00750
Organism: Flavobacterium branchiophilum (Prokaryotes > Bacteria > Bacteroidota > Flavobacterium)
Projected from a reference pathway through KEGG orthologs, so not all of it need apply to this organism.
Only part of this genome's gene assignments is listed here.
Class: Metabolism > Metabolism of cofactors and vitamins

## Reactions
* 2-Oxo-3-hydroxy-4-phosphobutanoate <=> O-Phospho-4-hydroxy-L-threonine. O-Phospho-4-hydroxy-L-threonine + 2-Oxoglutarate <=> 2-Oxo-3-hydroxy-4-phosphobutanoate + L-Glutamate (R05085, EC 2.6.1.52). Catalysed by phosphoserine aminotransferase: serC (FBFL15_1478).
* 3-Amino-2-oxopropyl phosphate => Pyridoxine phosphate. 3-Amino-2-oxopropyl phosphate + 1-Deoxy-D-xylulose 5-phosphate <=> Pyridoxine phosphate + Orthophosphate + 2 H2O (R05838, EC 2.6.99.2). Catalysed by pyridoxine 5-phosphate synthase: pdxJ (FBFL15_0997).
* Pyridoxine phosphate => Pyridoxal phosphate. Pyridoxine phosphate + Oxygen <=> Hydrogen peroxide + Pyridoxal phosphate (R00278, EC 1.4.3.5). Catalysed by pyridoxamine 5'-phosphate oxidase: pdxH (FBFL15_1611).
* O-Phospho-4-hydroxy-L-threonine => 4-Hydroxy-L-threonine. O-Phospho-4-hydroxy-L-threonine + H2O <=> 4-Hydroxy-L-threonine + Orthophosphate (R05086, EC 4.2.3.1). Catalysed by threonine synthase: thrC (FBFL15_1778).
* Pyridoxine <=> Pyridoxal. Pyridoxine + Oxygen <=> Pyridoxal + Hydrogen peroxide (R01711, EC 1.4.3.5). Catalysed by pyridoxamine 5'-phosphate oxidase: pdxH.
* Pyridoxamine phosphate => Pyridoxal phosphate. Pyridoxamine phosphate + H2O + Oxygen <=> Pyridoxal phosphate + Ammonia + Hydrogen peroxide (R00277, EC 1.4.3.5). Catalysed by pyridoxamine 5'-phosphate oxidase: pdxH.
* Pyridoxamine <=> Pyridoxal. Pyridoxamine + H2O + Oxygen <=> Pyridoxal + Ammonia + Hydrogen peroxide (R01710, EC 1.4.3.5). Catalysed by pyridoxamine 5'-phosphate oxidase: pdxH.
